Apoptotic factor-mediated response

Organism: Plasmodium falciparum
Source: Reactome R-PFA-111471

Inferred computationally, by protein orthology, from the curated human pathway; names of forms and residue numbers follow that pathway's proteins.

PMID: 15077149, 12042762

Parent pathway: Intrinsic Pathway for Apoptosis
Sub-pathways:
- Release of apoptotic factors from the mitochondria

Genes (sub-pathways included) (2): PF3D7_1311700, PF3D7_1404100